Cytoskeleton organisation > microtubular network > microtubule Tubulin heterodimer formation > gamma-Tubulin Ring Complex (gamma-TuRC) > component GCP2
Manihot esculenta, MapMan bin assignment (MapMan store resource 540)

Identifier: 20.1.2.1.2
Parent bin: Cytoskeleton organisation > microtubular network > microtubule Tubulin heterodimer formation > gamma-Tubulin Ring Complex (gamma-TuRC)

Genes assigned to this bin (1):
- LOC110629880 (gamma-tubulin complex component 2)
